5-phospho-alpha-D-ribose 1-diphosphate biosynthesis in Neobacillus massiliamazoniensis

Class: Metabolic intermediate biosynthesis. Proteins placed by automatic annotation (unreviewed entries).

Sub-pathway: 5-phospho-alpha-D-ribose 1-diphosphate from D-ribose 5-phosphate (route I)
Step 1 of 1: ribose-phosphate diphosphokinase (EC 2.7.6.1). Genes: prsA (BN000_05456, A0A0U1P5P6)
  D-ribose 5-phosphate + ATP = 5-phospho-alpha-D-ribose 1-diphosphate + AMP + H(+) [RHEA:15609]

Not placed at a step:
Member: phosphopentomutase (EC 5.4.2.7). Genes: drm (BN000_03995, A0A0U1P174)
  2-deoxy-alpha-D-ribose 1-phosphate = 2-deoxy-D-ribose 5-phosphate [RHEA:27658]
  alpha-D-ribose 1-phosphate = D-ribose 5-phosphate [RHEA:18793]
